Path2Models BMID000000141242: Glycerolipid metabolism
Organism: Helicobacter acinonychis (strain Sheeba)
4 reactions and 4 genes.
The model assigns no subsystems; reactions are grouped by the KEGG pathway of their KEGG reaction, so a group may be only a fragment of its pathway. Arrows are two-way because the pipeline did not curate directions.

1. acyl-CoA:1-acyl-sn-glycerol-3-phosphate 2-O-acyltransferase (MNXR7806_i), EC 2.3.1.51
   a 1,2-diacylglycerol-3-phosphate + CoA <-> 1-acyl-sn-glycerol 3-phosphate + acyl-CoA  (intracellular)
   Genes: HAC_RS01240

2. acyl-CoA:sn-glycerol-3-phosphate 1-O-acyltransferase (MNXR6027_i), EC 2.3.1.15
   CoA + 1-acyl-sn-glycerol 3-phosphate <-> acyl-CoA + sn-glycerol 3-phosphate(2-)  (intracellular)
   Genes: plsY or plsX

3. ATP:1,2-diacylglycerol 3-phosphotransferase (MNXR1417_i), EC 2.7.1.107
   H(+) + a 1,2-diacylglycerol-3-phosphate + ADP <-> ATP + 1,2-diacyl-sn-glycerol  (intracellular)
   Genes: HAC_RS04115

4. 1,2-diacyl-sn-glycerol 3-phosphate phosphohydrolase (MNXR4097_i), EC 3.1.3.4, 3.1.3.81
   1,2-diacyl-sn-glycerol + phosphate <-> a 1,2-diacylglycerol-3-phosphate + H2O  (intracellular)
   Genes: HAC_RS04115

Genes: HAC_RS01240, plsY, plsX, HAC_RS04115